Malonyl-CoA biosynthesis in Streptomyces formicae

Class: Lipid metabolism. Proteins placed by automatic annotation (unreviewed entries).

Sub-pathway: malonyl-CoA from acetyl-CoA
Step 1 of 1: acetyl-CoA carboxytransferase (EC 2.1.3.15). Genes: accA (KY5_6662c, A0A291QIQ9)
  N(6)-carboxybiotinyl-L-lysyl-[protein] + acetyl-CoA = N(6)-biotinyl-L-lysyl-[protein] + malonyl-CoA [RHEA:54728]
